One subsystem of Path2Models BMID000000140971, a genome-scale metabolic model of Neurospora crassa (strain ATCC 24698 / 74-OR23-1A / CBS 708.71 / DSM 1257 / FGSC 987): 16 reactions and 14 genes.
The model assigns no subsystems; reactions are grouped by the KEGG pathway of their KEGG reaction, so a group may be only a fragment of its pathway. Arrows are two-way because the pipeline did not curate directions.

- H(+) + glycine + succinyl-CoA(5-) <=> CoA + CO(2) + 5-aminolevulinate in the intracellular. succinyl-CoA:glycine C-succinyltransferase (decarboxylating) (EC 2.3.1.37), encoded by NCU06189.
- H(+) + 2 H2O + porphobilinogen(1-) <=> 2 5-aminolevulinate in the intracellular. 5-aminolevulinate hydro-lyase (adding 5-aminolevulinate and cyclizing; porphobilinogen-forming) (EC 4.2.1.24), encoded by NCU01013.
- 2 H(+) + dioxygen + coproporphyrinogen III(4-) <=> 2 CO(2) + 2 H2O + protoporphyrinogen(2-) in the intracellular. Coproporphyrinogen:oxygen oxidoreductase(decarboxylating) (EC 1.3.3.3), encoded by NCU01546.
- 4 H(+) + uroporphyrinogen III(8-) <=> 4 CO(2) + coproporphyrinogen III(4-) in the intracellular. Uroporphyrinogen-III carboxy-lyase (EC 4.1.1.37), encoded by NCU02771.
- 4 H(+) + uroporphyrinogen I <=> 4 CO(2) + coproporphyrinogen I in the intracellular. Uroporphyrinogen I carboxy-lyase (EC 4.1.1.37), encoded by NCU02771.
- 2 CO(2) + 2 5'-deoxyadenosine + protoporphyrinogen(2-) + 2 L-methionine zwitterion <=> 2 S-adenosyl-L-methionine + coproporphyrinogen III(4-) in the intracellular. coproporphyrinogen-III:S-adenosyl-L-methionine oxidoreductase(decarboxylating) (EC 1.3.99.22), encoded by NCU01546.
- H(+) + 2 S-adenosyl-L-homocysteine + dihydrosirohydrochlorin <=> 2 S-adenosyl-L-methionine + uroporphyrinogen III(8-) in the intracellular. S-adenosyl-L-methionine:uroporphyrin-III C-methyltransferase (EC 2.1.1.107), encoded by NCU00602.
- H2O + uroporphyrinogen III(8-) <=> preuroporphyrinogen(8-) in the intracellular. Hydroxymethylbilane hydro-lyase(cyclizing) (EC 4.2.1.75), encoded by NCU02395.
- H2O + 4 porphobilinogen(1-) <=> 4 NH4(+) + preuroporphyrinogen(8-) in the intracellular. porphobilinogen:(4-[2-carboxyethyl]-3-[carboxymethyl]pyrrol-2-yl)methyltransferase (hydrolysing) (EC 2.5.1.61, 4.2.1.24, 4.3.1.8), encoded by NCU10292.
- holocytochrome c <=> heme b + Apocytochrome c in the intracellular. Cytochrome c apocytochrome-c-lyase (EC 4.4.1.17), encoded by cyt-2 [NCU05601] or NCU08138.
- H2O + heme b + Farnesyl diphosphate <=> diphosphate(3-) + ferroheme o in the intracellular. protoheme IX farnesyltransferase (EC 2.5.1.-), encoded by NCU06141.
- ferroheme o <=> heme a in the intracellular. R07412, encoded by NCU04817.
- ATP + L-glutamate + tRNA(Glu) <=> diphosphate(3-) + AMP + L-glutamyl-tRNA(Glu) in the intracellular. L-glutamate:tRNA(Glu) ligase (AMP-forming) (EC 6.1.1.17, 6.1.1.24), encoded by NCU08894.
- 2 H(+) + heme b <=> Fe(2+) + Protoporphyrin in the intracellular. protoheme ferro-lyase (protoporphyrin-forming) (EC 4.99.1.1), encoded by NCU08291.
- H(+) + 2 H(+) + siroheme <=> Fe(2+) + sirohydrochlorin in the intracellular. S-Adenosyl-L-methionine:uroporphyrin-III C-methyltransferase (EC 4.99.1.4), encoded by NCU07585.
- H(+) + NADH(2-) + sirohydrochlorin <=> NAD(+) + dihydrosirohydrochlorin in the intracellular. S-Adenosyl-L-methionine:uroporphyrin-III C-methyltransferase (EC 1.3.1.76, 2.1.1.107), encoded by NCU07585.

Subsystem: Porphyrin and chlorophyll metabolism